GDP-alpha-D-mannose biosynthesis in Coemansia reversa NRRL 1564

Class: Nucleotide-sugar biosynthesis. Proteins placed by automatic annotation (unreviewed entries).

Sub-pathway: alpha-D-mannose 1-phosphate from D-fructose 6-phosphate
Step 1 of 2: mannose-6-phosphate isomerase (EC 5.3.1.8). Genes: COEREDRAFT_83029 (A0A2G5B523)
  D-mannose 6-phosphate = D-fructose 6-phosphate [RHEA:12356]
Step 2 of 2: phosphomannomutase (EC 5.4.2.8). Genes: COEREDRAFT_37463 (A0A2G5BJK2)
  alpha-D-mannose 1-phosphate = D-mannose 6-phosphate [RHEA:11140]

Sub-pathway: GDP-alpha-D-mannose from alpha-D-mannose 1-phosphate (GTP route)
Step 1 of 1: mannose-1-phosphate guanylyltransferase (EC 2.7.7.13). Genes: COEREDRAFT_40445 (A0A2G5BF24)
  alpha-D-mannose 1-phosphate + GTP + H(+) = GDP-alpha-D-mannose + diphosphate [RHEA:15229]
